Predicted complex FKBP2-TMEM39A
Organism: Homo sapiens
Complex Portal accession: CPX-24973

Components:
- FKBP2 (Peptidyl-prolyl cis-trans isomerase FKBP2, UniProt P26885)
- TMEM39A (Transmembrane protein 39A, UniProt Q9NV64)

hu.MAP: huMAP3_02740.1
Evidence: machine learning method evidence used in automatic assertion (ECO:0008004)